One subsystem of Path2Models BMID000000141930, a genome-scale metabolic model of Pyrenophora teres f. teres (strain 0-1): 19 reactions and 18 genes.
The model assigns no subsystems; reactions are grouped by the KEGG pathway of their KEGG reaction, so a group may be only a fragment of its pathway. Arrows are two-way because the pipeline did not curate directions.

1. Acetyl-CoA:acetyl-CoA C-acetyltransferase, EC 2.3.1.16, 2.3.1.9
   CoA + acetoacetyl-CoA(4-) <=> 2 acetyl-CoA(4-)  (intracellular)
   Genes: PTT_11734 or PTT_13196

2. 3-Oxopropanoate:NAD+ oxidoreductase (decarboxylating, CoA-acetylating), EC 1.2.1.-, 1.2.1.18, 1.2.1.27
   CoA + 3-oxopropanoate + NAD(+) <=> NADH(2-) + CO(2) + acetyl-CoA(4-)  (intracellular)
   Genes: PTT_03529

3. 3-Oxopropanoate:NADP+ oxidoreductase (decarboxylating, CoA-acetylating), EC 1.2.1.-, 1.2.1.18
   CO(2) + acetyl-CoA(4-) + NADPH <=> CoA + 3-oxopropanoate + NADP(+)  (intracellular)
   Genes: PTT_03529

4. beta-alanine:2-oxoglutarate aminotransferase, EC 2.6.1.19, 2.6.1.55
   3-oxopropanoate + L-glutamate <=> beta-alanine zwitterion + 2-oxoglutarate  (intracellular)
   Genes: PTT_06674 or PTT_11058

5. L-Alanine:3-oxopropanoate aminotransferase, EC 2.6.1.18
   3-oxopropanoate + L-alanine zwitterion <=> beta-alanine zwitterion + pyruvate  (intracellular)
   Genes: PTT_06674 or PTT_11058

6. 3-oxopropanoate:NADP+ oxidoreductase (CoA-malonylating), EC 1.2.1.-, 1.2.1.18, 1.2.1.75
   H(+) + malonyl-CoA(5-) + NADPH <=> CoA + 3-oxopropanoate + NADP(+)  (intracellular)
   Genes: PTT_03529

7. Acetyl-CoA:carbon-dioxide ligase (ADP-forming), EC 6.4.1.2
   H(+) + malonyl-CoA(5-) + ADP + phosphate <=> acetyl-CoA(4-) + ATP + bicarbonate  (intracellular)
   Genes: PTT_13990

8. (S)-Methylmalonate semialdehyde:NAD+ oxidoreductase (CoA-propanoylating), EC 1.2.1.27
   CoA + NAD(+) + (S)-methylmalonate semialdehyde <=> NADH(2-) + CO(2) + propionyl-CoA(4-)  (intracellular)
   Genes: PTT_03529

9. 3-Oxopropanoate:NAD+ oxidoreductase (decarboxylating, CoA-acetylating), EC 1.2.1.18
   H(+) + NADH(2-) + (R)-methylmalonyl-CoA(5-) <=> CoA + NAD(+) + (S)-methylmalonate semialdehyde  (intracellular)
   Genes: PTT_03529

10. 2-Hydroxybutyrate:NAD+ oxidoreductase, EC 1.1.1.27
   H(+) + NADH(2-) + 2-oxobutanoate <=> 2-hydroxybutyrate + NAD(+)  (intracellular)
   Genes: PTT_03427

11. Propionyladenylate:CoA propionyltransferase, EC 6.2.1.1, 6.2.1.17
   H(+) + AMP + propionyl-CoA(4-) <=> CoA + propanoyl-AMP(1-)  (intracellular)
   Genes: PTT_14866 or PTT_15236

12. ATP:propanoate adenylyltransferase, EC 2.8.3.1, 6.2.1.1, 6.2.1.17
   H(+) + ATP + propionate <=> diphosphate(3-) + propanoyl-AMP(1-)  (intracellular)
   Genes: PTT_14866 or PTT_15236

13. Propanoyl-CoA:(acceptor) 2,3-oxidoreductase, EC 1.3.8.7, 1.3.99.3
   Electron-transferring flavoprotein + propionyl-CoA(4-) <=> a reduced electron-transfer flavoprotein + acryloyl-CoA(4-)  (intracellular)
   Genes: PTT_15669 or PTT_16712

14. 3-Hydroxypropionyl-CoA hydro-lyase, EC 4.2.1.116, 4.2.1.17
   H2O + acryloyl-CoA(4-) <=> 3-hydroxypropanoyl-CoA(4-)  (intracellular)
   Genes: PTT_08706

15. R03158, EC 3.1.2.4
   H(+) + CoA + 3-hydroxypropanoate <=> 3-hydroxypropanoyl-CoA(4-) + H2O  (intracellular)
   Genes: PTT_16835

16. 2-Hydroxybutane-1,2,3-tricarboxylate hydro-lyase, EC 4.2.1.79
   (2R,3S)-2-methylcitrate <=> (Z)-but-2-ene-1,2,3-tricarboxylate + H2O  (intracellular)
   Genes: PTT_12822

17. ATP:propanoate phosphotransferase, EC 2.7.2.1, 2.7.2.15
   ATP + propionate <=> propanoyl phosphate + ADP  (intracellular)
   Genes: PTT_11523

18. Succinate:CoA ligase (ADP-forming), EC 6.2.1.4, 6.2.1.5
   ADP + phosphate + succinyl-CoA(5-) <=> CoA + succinate(2-) + ATP  (intracellular)
   Genes: PTT_09097 or PTT_17669 or PTT_19429

19. Succinate:CoA ligase (GDP-forming), EC 6.2.1.4
   H(+) + CoA + succinate(2-) + GTP <=> GDP(2-) + phosphate + succinyl-CoA(5-)  (intracellular)
   Genes: PTT_09097 or PTT_17669 or PTT_19429

Subsystem: Propanoate metabolism